CTP biosynthesis via de novo pathway in Verrucosispora sioxanthis

Class: Pyrimidine metabolism. Proteins placed by automatic annotation (unreviewed entries).

Sub-pathway: UDP from UMP (UMPK route)
Step 1 of 1: UMP kinase (EC 2.7.4.22). Genes: pyrH (ENC19_03735, A0A6M1KUZ0)
  UMP + ATP = UDP + ADP [RHEA:24400]

Sub-pathway: CTP from UDP
Step 2 of 2: CTP synthase (glutamine hydrolyzing) (EC 6.3.4.2). Genes: pyrG (ENC19_28140, A0A6M1LD46)
  UTP + L-glutamine + ATP + H2O = CTP + L-glutamate + ADP + phosphate + 2 H(+) [RHEA:26426]
  UTP + NH4(+) + ATP = CTP + ADP + phosphate + 2 H(+) [RHEA:16597]
  L-glutamine + H2O = L-glutamate + NH4(+) [RHEA:15889]
